Pathway: Fatty acid elongation - Enoplosus armatus (old wife)
KEGG pathway earm00062
Organism: Enoplosus armatus (old wife) (Eukaryotes > Animals > Fishes > other Teleostei)
Projected from a reference pathway through KEGG orthologs, so not all of it need apply to this organism.
Only part of this genome's gene assignments is listed here.
Class: Metabolism > Lipid metabolism

Fatty acid elongation in mitochondria (module M00085, complete in this genome):
Step 1: Acyl-CoA + Acetyl-CoA => 3-Oxoacyl-CoA. Acyl-CoA + Acetyl-CoA <=> CoA + 3-Oxoacyl-CoA (R00391, EC 2.3.1.16). Catalysed by acetyl-CoA acyltransferase 2: acaa2 (139284084); acetyl-CoA acyltransferase: hadhb (139302049).
Step 2: 3-Oxoacyl-CoA <=> (3S)-3-Hydroxyacyl-CoA. (3S)-3-Hydroxyacyl-CoA + NAD+ <=> 3-Oxoacyl-CoA + NADH + H+ (R01778, EC 1.1.1.211, 1.1.1.35). Catalysed by 3-hydroxyacyl-CoA dehydrogenase: hadh (139296186); enoyl-CoA hydratase / long-chain 3-hydroxyacyl-CoA dehydrogenase: hadhab (139297347), hadhaa (139302654).
Step 3: (3S)-3-Hydroxyacyl-CoA <=> trans-2,3-Dehydroacyl-CoA. (3S)-3-Hydroxyacyl-CoA <=> trans-2,3-Dehydroacyl-CoA + H2O (R02685, EC 4.2.1.17). Catalysed by enoyl-CoA hydratase: echs1 (139294097); enoyl-CoA hydratase / long-chain 3-hydroxyacyl-CoA dehydrogenase: hadhab, hadhaa.
Step 4: trans-2,3-Dehydroacyl-CoA => Acyl-CoA. Acyl-CoA + NADP+ <=> trans-2,3-Dehydroacyl-CoA + NADPH + H+ (R07162, EC 1.3.1.38). Catalysed by mitochondrial enoyl-[acyl-carrier protein] reductase / trans-2-enoyl-CoA reductase: mecr (139290290).
Step 5: From the substrate of step 1: Butanoyl-CoA + Acetyl-CoA => 3-Oxohexanoyl-CoA. Acetyl-CoA + Butanoyl-CoA <=> CoA + 3-Oxohexanoyl-CoA (R01177, EC 2.3.1.16). Catalysed by acetyl-CoA acyltransferase 2: acaa2; acetyl-CoA acyltransferase: hadhb.
Step 6: 3-Oxohexanoyl-CoA <=> (S)-Hydroxyhexanoyl-CoA. (S)-Hydroxyhexanoyl-CoA + NAD+ <=> 3-Oxohexanoyl-CoA + NADH + H+ (R04748, EC 1.1.1.211, 1.1.1.35). Catalysed by 3-hydroxyacyl-CoA dehydrogenase: hadh; enoyl-CoA hydratase / long-chain 3-hydroxyacyl-CoA dehydrogenase: hadhab, hadhaa.
Step 7: (S)-Hydroxyhexanoyl-CoA <=> trans-Hex-2-enoyl-CoA. (S)-Hydroxyhexanoyl-CoA <=> trans-Hex-2-enoyl-CoA + H2O (R04749, EC 4.2.1.17). Catalysed by enoyl-CoA hydratase: echs1; enoyl-CoA hydratase / long-chain 3-hydroxyacyl-CoA dehydrogenase: hadhab, hadhaa.
Step 8: trans-Hex-2-enoyl-CoA => Hexanoyl-CoA. trans-Hex-2-enoyl-CoA + NADPH + H+ <=> Hexanoyl-CoA + NADP+ (R06985, EC 1.3.1.38). Catalysed by mitochondrial enoyl-[acyl-carrier protein] reductase / trans-2-enoyl-CoA reductase: mecr.
Step 9: Hexanoyl-CoA + Acetyl-CoA => 3-Oxooctanoyl-CoA. Hexanoyl-CoA + Acetyl-CoA <=> CoA + 3-Oxooctanoyl-CoA (R04747, EC 2.3.1.16). Catalysed by acetyl-CoA acyltransferase 2: acaa2; acetyl-CoA acyltransferase: hadhb.
Step 10: 3-Oxooctanoyl-CoA <=> (S)-3-Hydroxyoctanoyl-CoA. (S)-3-Hydroxyoctanoyl-CoA + NAD+ <=> 3-Oxooctanoyl-CoA + NADH + H+ (R04745, EC 1.1.1.211, 1.1.1.35). Catalysed by 3-hydroxyacyl-CoA dehydrogenase: hadh; enoyl-CoA hydratase / long-chain 3-hydroxyacyl-CoA dehydrogenase: hadhab, hadhaa.
Step 11: (S)-3-Hydroxyoctanoyl-CoA <=> trans-Oct-2-enoyl-CoA. (S)-3-Hydroxyoctanoyl-CoA <=> trans-Oct-2-enoyl-CoA + H2O (R04746, EC 4.2.1.17). Catalysed by enoyl-CoA hydratase: echs1; enoyl-CoA hydratase / long-chain 3-hydroxyacyl-CoA dehydrogenase: hadhab, hadhaa.
Step 12: trans-Oct-2-enoyl-CoA => Octanoyl-CoA. Octanoyl-CoA + NADP+ <=> trans-Oct-2-enoyl-CoA + NADPH + H+ (R03776, EC 1.3.1.38). Catalysed by mitochondrial enoyl-[acyl-carrier protein] reductase / trans-2-enoyl-CoA reductase: mecr.
Step 13: Octanoyl-CoA + Acetyl-CoA => 3-Oxodecanoyl-CoA. Octanoyl-CoA + Acetyl-CoA <=> CoA + 3-Oxodecanoyl-CoA (R03778, EC 2.3.1.16). Catalysed by acetyl-CoA acyltransferase 2: acaa2; acetyl-CoA acyltransferase: hadhb.
Step 14: 3-Oxodecanoyl-CoA <=> (S)-Hydroxydecanoyl-CoA. (S)-Hydroxydecanoyl-CoA + NAD+ <=> 3-Oxodecanoyl-CoA + NADH + H+ (R04743, EC 1.1.1.211, 1.1.1.35). Catalysed by 3-hydroxyacyl-CoA dehydrogenase: hadh; enoyl-CoA hydratase / long-chain 3-hydroxyacyl-CoA dehydrogenase: hadhab, hadhaa.
Step 15: (S)-Hydroxydecanoyl-CoA <=> trans-Dec-2-enoyl-CoA. (S)-Hydroxydecanoyl-CoA <=> trans-Dec-2-enoyl-CoA + H2O (R04744, EC 4.2.1.17). Catalysed by enoyl-CoA hydratase: echs1; enoyl-CoA hydratase / long-chain 3-hydroxyacyl-CoA dehydrogenase: hadhab, hadhaa.
Step 16: trans-Dec-2-enoyl-CoA => Decanoyl-CoA. Decanoyl-CoA + NADP+ <=> trans-Dec-2-enoyl-CoA + NADPH + H+ (R04753, EC 1.3.1.38). Catalysed by mitochondrial enoyl-[acyl-carrier protein] reductase / trans-2-enoyl-CoA reductase: mecr.
Step 17: Decanoyl-CoA + Acetyl-CoA => 3-Oxododecanoyl-CoA. Decanoyl-CoA + Acetyl-CoA <=> CoA + 3-Oxododecanoyl-CoA (R04742, EC 2.3.1.16). Catalysed by acetyl-CoA acyltransferase 2: acaa2; acetyl-CoA acyltransferase: hadhb.
Step 18: 3-Oxododecanoyl-CoA <=> (S)-3-Hydroxydodecanoyl-CoA. (S)-3-Hydroxydodecanoyl-CoA + NAD+ <=> 3-Oxododecanoyl-CoA + NADH + H+ (R04741, EC 1.1.1.211, 1.1.1.35). Catalysed by 3-hydroxyacyl-CoA dehydrogenase: hadh; enoyl-CoA hydratase / long-chain 3-hydroxyacyl-CoA dehydrogenase: hadhab, hadhaa.
Step 19: (S)-3-Hydroxydodecanoyl-CoA <=> 2-trans-Dodecenoyl-CoA. (S)-3-Hydroxydodecanoyl-CoA <=> 2-trans-Dodecenoyl-CoA + H2O (R04170, EC 4.2.1.17). Catalysed by enoyl-CoA hydratase: echs1; enoyl-CoA hydratase / long-chain 3-hydroxyacyl-CoA dehydrogenase: hadhab, hadhaa.
Step 20: 2-trans-Dodecenoyl-CoA => Lauroyl-CoA. Lauroyl-CoA + NADP+ <=> 2-trans-Dodecenoyl-CoA + NADPH + H+ (R03856, EC 1.3.1.38). Catalysed by mitochondrial enoyl-[acyl-carrier protein] reductase / trans-2-enoyl-CoA reductase: mecr.
Step 21: Lauroyl-CoA + Acetyl-CoA => 3-Oxotetradecanoyl-CoA. Lauroyl-CoA + Acetyl-CoA <=> CoA + 3-Oxotetradecanoyl-CoA (R03858, EC 2.3.1.16). Catalysed by acetyl-CoA acyltransferase 2: acaa2; acetyl-CoA acyltransferase: hadhb.
Step 22: 3-Oxotetradecanoyl-CoA <=> (S)-3-Hydroxytetradecanoyl-CoA. (S)-3-Hydroxytetradecanoyl-CoA + NAD+ <=> 3-Oxotetradecanoyl-CoA + NADH (R04739, EC 1.1.1.211, 1.1.1.35). Catalysed by 3-hydroxyacyl-CoA dehydrogenase: hadh; enoyl-CoA hydratase / long-chain 3-hydroxyacyl-CoA dehydrogenase: hadhab, hadhaa.
Step 23: (S)-3-Hydroxytetradecanoyl-CoA <=> trans-Tetradec-2-enoyl-CoA. (S)-3-Hydroxytetradecanoyl-CoA <=> trans-Tetradec-2-enoyl-CoA + H2O (R04740, EC 4.2.1.17). Catalysed by enoyl-CoA hydratase: echs1; enoyl-CoA hydratase / long-chain 3-hydroxyacyl-CoA dehydrogenase: hadhab, hadhaa.
Step 24: trans-Tetradec-2-enoyl-CoA => Tetradecanoyl-CoA. Tetradecanoyl-CoA + NADP+ <=> trans-Tetradec-2-enoyl-CoA + NADPH + H+ (R03989, EC 1.3.1.38). Catalysed by mitochondrial enoyl-[acyl-carrier protein] reductase / trans-2-enoyl-CoA reductase: mecr.
Step 25: Tetradecanoyl-CoA + Acetyl-CoA => 3-Oxopalmitoyl-CoA. Tetradecanoyl-CoA + Acetyl-CoA <=> CoA + 3-Oxopalmitoyl-CoA (R03991, EC 2.3.1.16). Catalysed by acetyl-CoA acyltransferase 2: acaa2; acetyl-CoA acyltransferase: hadhb.
Step 26: 3-Oxopalmitoyl-CoA <=> (S)-3-Hydroxyhexadecanoyl-CoA. (S)-3-Hydroxyhexadecanoyl-CoA + NAD+ <=> 3-Oxopalmitoyl-CoA + NADH + H+ (R04737, EC 1.1.1.211, 1.1.1.35). Catalysed by 3-hydroxyacyl-CoA dehydrogenase: hadh; enoyl-CoA hydratase / long-chain 3-hydroxyacyl-CoA dehydrogenase: hadhab, hadhaa.
Step 27: (S)-3-Hydroxyhexadecanoyl-CoA <=> trans-Hexadec-2-enoyl-CoA. (S)-3-Hydroxyhexadecanoyl-CoA <=> trans-Hexadec-2-enoyl-CoA + H2O (R04738, EC 4.2.1.17). Catalysed by enoyl-CoA hydratase: echs1; enoyl-CoA hydratase / long-chain 3-hydroxyacyl-CoA dehydrogenase: hadhab, hadhaa.
Step 28: trans-Hexadec-2-enoyl-CoA => Palmitoyl-CoA. Palmitoyl-CoA + NADP+ <=> trans-Hexadec-2-enoyl-CoA + NADPH + H+ (R01278, EC 1.3.1.38). Catalysed by mitochondrial enoyl-[acyl-carrier protein] reductase / trans-2-enoyl-CoA reductase: mecr.

Further reactions:
* Palmitoyl-CoA => Hexadecanoic acid. Palmitoyl-CoA + H2O <=> CoA + Hexadecanoic acid (R01274, EC 3.1.2.2, 3.1.2.22). Catalysed by palmitoyl-protein thioesterase: 139290589, ppt1 (139298588), ppt2b (139299058); acyl-coenzyme A thioesterase 7: acot7 (139288715).
* Malonyl-CoA + Very-long-chain acyl-CoA => Very-long-chain 3-oxoacyl-CoA. Very-long-chain acyl-CoA + Malonyl-CoA <=> Very-long-chain 3-oxoacyl-CoA + CO2 + CoA (R10825, EC 2.3.1.199). Catalysed by elongation of very long chain fatty acids protein 5: elovl5 (139294242); elongation of very long chain fatty acids protein 4: elovl8b (139288329), elovl4a (139290728), elovl8a (139296461), 139302233; elongation of very long chain fatty acids protein 7: elovl7a (139283722).
* Very-long-chain 3-oxoacyl-CoA => Very-long-chain (3R)-3-hydroxyacyl-CoA. Very-long-chain (3R)-3-hydroxyacyl-CoA + NADP+ <=> Very-long-chain 3-oxoacyl-CoA + NADPH + H+ (R10826, EC 1.1.1.330). Catalysed by 17beta-estradiol 17-dehydrogenase / very-long-chain 3-oxoacyl-CoA reductase: hsd17b12b (139282390), hsd17b12a (139286292), hsd20b2 (139295164).
* Very-long-chain (3R)-3-hydroxyacyl-CoA => Very-long-chain trans-2,3-dehydroacyl-CoA. Very-long-chain (3R)-3-hydroxyacyl-CoA <=> Very-long-chain trans-2,3-dehydroacyl-CoA + H2O (R10827, EC 4.2.1.134). Catalysed by very-long-chain (3R)-3-hydroxyacyl-CoA dehydratase: 139282210, hacd3 (139287129), hacd2 (139292119), hacd1 (139304377), hacd4 (139305739).
* Very-long-chain trans-2,3-dehydroacyl-CoA => Long-chain acyl-CoA. Very-long-chain acyl-CoA + NADP+ <=> Very-long-chain trans-2,3-dehydroacyl-CoA + NADPH + H+ (R10828, EC 1.3.1.93). Catalysed by very-long-chain enoyl-CoA reductase: tecrb (139295697), tecra (139300280), tecrl2a (139304109).
* Long-chain acyl-CoA => Long-chain fatty acid. Long-chain acyl-CoA + H2O <=> Long-chain fatty acid + CoA (R09450, EC 3.1.2.2). Catalysed by acyl-coenzyme A thioesterase THEM4: them4 (139290722); acyl-coenzyme A thioesterase 7: acot7; acyl-coenzyme A thioesterase MBLAC2: mblac2 (139284634).

Modules complete in this genome:
* Fatty acid elongation in endoplasmic reticulum (M00415)
* Fatty acid elongation in mitochondria (M00085)
